Organism: Leiothrix lutea. Proteins placed by automatic annotation (unreviewed entries).

Sub-pathway: UMP from uridine
Step 1 of 1: uridine/cytidine kinase (EC 2.7.1.48). Genes: Uck1 (LEILUT_R05488, A0A7L1ZWL7), Uckl1 (LEILUT_R09401, A0A7L2A5C0)
  uridine + ATP = UMP + ADP + H(+) [RHEA:16825]
  cytidine + ATP = CMP + ADP + H(+) [RHEA:24674]

Sub-pathway: uracil from uridine (phosphorylase route)
Step 1 of 1: uridine phosphorylase (EC 2.4.2.3); pyrimidine-nucleoside phosphorylase (EC 2.4.2.2). Genes: Upp2 (LEILUT_R04792, A0A7L1ZM77), Upp1 (LEILUT_R06450, A0A7L1ZU46)
  uridine + phosphate = alpha-D-ribose 1-phosphate + uracil [RHEA:24388]

Pathway: UMP biosynthesis via salvage pathway (pyrimidine metabolism) in Leiothrix lutea.
